Paraburkholderia_fungorum_MAG_03_testmultiplegenomes (TheMEMOLab/SalmonMicrobialGenomeAtlas_SMGA): Tyrosine metabolism
Organism: Paraburkholderia fungorum
14 reactions and 37 genes.

1. 3,4-dihydroxyphenylacetate 2,3-dioxygenase, EC 1.13.11.15
   (3,4-dihydroxyphenyl)acetate + O2 → 5-Carboxymethyl-2-hydroxymuconate semialdehyde + proton  (cytosol)
   Genes: Paraburkholderia_fungorum_MAG_03__testmultiplegenomes.RAST.CDS.4407

2. 4 carboxy 2 hydroxymuconate 6 semialdehyde dehydrogenase
   5-Carboxymethyl-2-hydroxymuconate semialdehyde + Water + Nicotinamide adenine dinucleotide → 5-Carboxymethyl-2-hydroxymuconate + 2 proton + Nicotinamide adenine dinucleotide - reduced  (cytosol)
   Genes: Paraburkholderia_fungorum_MAG_03__testmultiplegenomes.RAST.CDS.4408

3. 5 carboxymethyl 2 hydroxymuconate delta isomerase
   5-Carboxymethyl-2-hydroxymuconate ⇌ 5-Carboxy-2-oxohept-3-enedioate  (cytosol)
   Genes: Paraburkholderia_fungorum_MAG_03__testmultiplegenomes.RAST.CDS.4406

4. 5 carboxy 2 oxohept 3 enedioate decarboxylation
   5-Carboxy-2-oxohept-3-enedioate + proton → 2-Hydroxyhepta-2-4-dienedioate + Carbon dioxide  (cytosol)
   Genes: (Paraburkholderia_fungorum_MAG_03__testmultiplegenomes.RAST.CDS.4410 or Paraburkholderia_fungorum_MAG_03__testmultiplegenomes.RAST.CDS.4409) or (Paraburkholderia_fungorum_MAG_03__testmultiplegenomes.RAST.CDS.4410 or Paraburkholderia_fungorum_MAG_03__testmultiplegenomes.RAST.CDS.4409)

5. 2-hydroxyhepta-2,4-diene-1,7-dioate isomerase
   2-Hydroxyhepta-2-4-dienedioate ⇌ 2-Oxohept-3-ene-1,7-dioate  (cytosol)
   Genes: Paraburkholderia_fungorum_MAG_03__testmultiplegenomes.RAST.CDS.4409 or Paraburkholderia_fungorum_MAG_03__testmultiplegenomes.RAST.CDS.4410

6. 2-oxo-hept-3-ene-1,7-dioate hydratase, EC 4.2.1.-
   2-Oxohept-3-ene-1,7-dioate + Water → 2,4-Dihydroxyhept-2-enedioate  (cytosol)
   Genes: Paraburkholderia_fungorum_MAG_03__testmultiplegenomes.RAST.CDS.4405

7. 2,4-dihydroxyhept-2-ene-1,7-dioic acid aldolase, EC 4.1.2, 4.1.2.52
   2,4-Dihydroxyhept-2-enedioate → Pyruvate + Succinic semialdehyde  (cytosol)
   Genes: Paraburkholderia_fungorum_MAG_03__testmultiplegenomes.RAST.CDS.4404

8. Fumarylacetoacetase, EC 3.7.1.2
   4-fumarylacetoacetate(2-) + Water → Acetoacetate + Fumarate + proton  (cytosol)
   Genes: Paraburkholderia_fungorum_MAG_03__testmultiplegenomes.RAST.CDS.4932 or Paraburkholderia_fungorum_MAG_03__testmultiplegenomes.RAST.CDS.4204 or Paraburkholderia_fungorum_MAG_03__testmultiplegenomes.RAST.CDS.5988 or Paraburkholderia_fungorum_MAG_03__testmultiplegenomes.RAST.CDS.264 or Paraburkholderia_fungorum_MAG_03__testmultiplegenomes.RAST.CDS.4240 or Paraburkholderia_fungorum_MAG_03__testmultiplegenomes.RAST.CDS.556 or Paraburkholderia_fungorum_MAG_03__testmultiplegenomes.RAST.CDS.1126 or Paraburkholderia_fungorum_MAG_03__testmultiplegenomes.RAST.CDS.4216 or Paraburkholderia_fungorum_MAG_03__testmultiplegenomes.RAST.CDS.5030

9. Arogenate dehydrogenase (NAD+)
   L-Arogenate + Nicotinamide adenine dinucleotide ⇌ Carbon dioxide + Nicotinamide adenine dinucleotide - reduced + L-tyrosine  (cytosol)
   Genes: Paraburkholderia_fungorum_MAG_03__testmultiplegenomes.RAST.CDS.3691

10. Tyrosine Transaminase, EC 2.6.1.1, 2.6.1.5, 2.6.1.57
   2-Oxoglutarate + L-tyrosine ⇌ 3-(4-hydroxyphenyl)pyruvate + L-glutamate  (cytosol)
   Genes: (Paraburkholderia_fungorum_MAG_03__testmultiplegenomes.RAST.CDS.3504 or Paraburkholderia_fungorum_MAG_03__testmultiplegenomes.RAST.CDS.4577) or Paraburkholderia_fungorum_MAG_03__testmultiplegenomes.RAST.CDS.4577 or Paraburkholderia_fungorum_MAG_03__testmultiplegenomes.RAST.CDS.4577 or (Paraburkholderia_fungorum_MAG_03__testmultiplegenomes.RAST.CDS.2017 or Paraburkholderia_fungorum_MAG_03__testmultiplegenomes.RAST.CDS.5795 or Paraburkholderia_fungorum_MAG_03__testmultiplegenomes.RAST.CDS.1300 or Paraburkholderia_fungorum_MAG_03__testmultiplegenomes.RAST.CDS.4577 or Paraburkholderia_fungorum_MAG_03__testmultiplegenomes.RAST.CDS.606 or Paraburkholderia_fungorum_MAG_03__testmultiplegenomes.RAST.CDS.1245 or Paraburkholderia_fungorum_MAG_03__testmultiplegenomes.RAST.CDS.5888 or Paraburkholderia_fungorum_MAG_03__testmultiplegenomes.RAST.CDS.4465 or Paraburkholderia_fungorum_MAG_03__testmultiplegenomes.RAST.CDS.1921 or Paraburkholderia_fungorum_MAG_03__testmultiplegenomes.RAST.CDS.3467 or Paraburkholderia_fungorum_MAG_03__testmultiplegenomes.RAST.CDS.2289) or ((Paraburkholderia_fungorum_MAG_03__testmultiplegenomes.RAST.CDS.3327 or Paraburkholderia_fungorum_MAG_03__testmultiplegenomes.RAST.CDS.4926) and Paraburkholderia_fungorum_MAG_03__testmultiplegenomes.RAST.CDS.3690)

11. 4-Hydroxyphenylpyruvate:Oxygen Oxidoreductase, EC 1.13.11.27
   3-(4-hydroxyphenyl)pyruvate + O2 → Carbon dioxide + homogentisate  (cytosol)
   Genes: Paraburkholderia_fungorum_MAG_03__testmultiplegenomes.RAST.CDS.6526 or Paraburkholderia_fungorum_MAG_03__testmultiplegenomes.RAST.CDS.3864 or Paraburkholderia_fungorum_MAG_03__testmultiplegenomes.RAST.CDS.4777

12. prephenate dehydrogenase, EC 1.3.1.12
   Nicotinamide adenine dinucleotide + Prephenate → 3-(4-hydroxyphenyl)pyruvate + Carbon dioxide + Nicotinamide adenine dinucleotide - reduced  (cytosol)
   Genes: Paraburkholderia_fungorum_MAG_03__testmultiplegenomes.RAST.CDS.3691 or Paraburkholderia_fungorum_MAG_03__testmultiplegenomes.RAST.CDS.3692

13. PrephenateNADP+ oxidoreductase(decarboxylating), EC 1.3.1.13
   Nicotinamide adenine dinucleotide phosphate + Prephenate → 3-(4-hydroxyphenyl)pyruvate + Carbon dioxide + Nicotinamide adenine dinucleotide phosphate - reduced  (cytosol)
   Genes: Paraburkholderia_fungorum_MAG_03__testmultiplegenomes.RAST.CDS.3691

14. S-Formylglutathione Hydralase
   S-formylglutathionate(1-) + Water → Formate + Reduced glutathione + proton  (cytosol)
   Genes: Paraburkholderia_fungorum_MAG_03__testmultiplegenomes.RAST.CDS.6123

Genes: Paraburkholderia_fungorum_MAG_03__testmultiplegenomes.RAST.CDS.6526, Paraburkholderia_fungorum_MAG_03__testmultiplegenomes.RAST.CDS.3864, Paraburkholderia_fungorum_MAG_03__testmultiplegenomes.RAST.CDS.4777, Paraburkholderia_fungorum_MAG_03__testmultiplegenomes.RAST.CDS.4408, Paraburkholderia_fungorum_MAG_03__testmultiplegenomes.RAST.CDS.4410, Paraburkholderia_fungorum_MAG_03__testmultiplegenomes.RAST.CDS.4409, Paraburkholderia_fungorum_MAG_03__testmultiplegenomes.RAST.CDS.4406, Paraburkholderia_fungorum_MAG_03__testmultiplegenomes.RAST.CDS.4404, Paraburkholderia_fungorum_MAG_03__testmultiplegenomes.RAST.CDS.4407, Paraburkholderia_fungorum_MAG_03__testmultiplegenomes.RAST.CDS.4932, Paraburkholderia_fungorum_MAG_03__testmultiplegenomes.RAST.CDS.4204, Paraburkholderia_fungorum_MAG_03__testmultiplegenomes.RAST.CDS.5988, Paraburkholderia_fungorum_MAG_03__testmultiplegenomes.RAST.CDS.264, Paraburkholderia_fungorum_MAG_03__testmultiplegenomes.RAST.CDS.4240, Paraburkholderia_fungorum_MAG_03__testmultiplegenomes.RAST.CDS.556, Paraburkholderia_fungorum_MAG_03__testmultiplegenomes.RAST.CDS.1126, Paraburkholderia_fungorum_MAG_03__testmultiplegenomes.RAST.CDS.4216, Paraburkholderia_fungorum_MAG_03__testmultiplegenomes.RAST.CDS.5030, Paraburkholderia_fungorum_MAG_03__testmultiplegenomes.RAST.CDS.3691, Paraburkholderia_fungorum_MAG_03__testmultiplegenomes.RAST.CDS.4405, Paraburkholderia_fungorum_MAG_03__testmultiplegenomes.RAST.CDS.3692, Paraburkholderia_fungorum_MAG_03__testmultiplegenomes.RAST.CDS.6123, Paraburkholderia_fungorum_MAG_03__testmultiplegenomes.RAST.CDS.3504, Paraburkholderia_fungorum_MAG_03__testmultiplegenomes.RAST.CDS.4577, Paraburkholderia_fungorum_MAG_03__testmultiplegenomes.RAST.CDS.2017, Paraburkholderia_fungorum_MAG_03__testmultiplegenomes.RAST.CDS.5795, Paraburkholderia_fungorum_MAG_03__testmultiplegenomes.RAST.CDS.1300, Paraburkholderia_fungorum_MAG_03__testmultiplegenomes.RAST.CDS.606, Paraburkholderia_fungorum_MAG_03__testmultiplegenomes.RAST.CDS.1245, Paraburkholderia_fungorum_MAG_03__testmultiplegenomes.RAST.CDS.5888, Paraburkholderia_fungorum_MAG_03__testmultiplegenomes.RAST.CDS.4465, Paraburkholderia_fungorum_MAG_03__testmultiplegenomes.RAST.CDS.1921, Paraburkholderia_fungorum_MAG_03__testmultiplegenomes.RAST.CDS.3467, Paraburkholderia_fungorum_MAG_03__testmultiplegenomes.RAST.CDS.2289, Paraburkholderia_fungorum_MAG_03__testmultiplegenomes.RAST.CDS.3327, Paraburkholderia_fungorum_MAG_03__testmultiplegenomes.RAST.CDS.4926, Paraburkholderia_fungorum_MAG_03__testmultiplegenomes.RAST.CDS.3690